One subsystem of AGORA2 Lactobacillus crispatus FB077 07, a genome-scale metabolic model of Lactobacillus crispatus FB077 07, version 2.01: 16 reactions and 23 genes.
Reactions are grouped by the subsystem they have in other AGORA2 strains.

reaction | equation | compartment | EC | gene rule | PMID
UDPglucosamine 4-epimerase | UDP-glucosamine <=> UDP-galactosamine | cytoplasm | - | HMPREF9249_RS09805 | -
UDP-N-Acetylglucosamine Diphosphorylase | N-Acetyl-D-glucosamine 1-phosphate + H+ + UTP => Diphosphate + UDP-N-acetyl-alpha-D-glucosamine(2-) | cytoplasm | 2.7.7.23 | 883092.3.159_5_4.peg | -
UDP-N-acetylglucosamine 2-epimerase | UDP-N-acetyl-alpha-D-glucosamine(2-) <=> UDP-N-acetyl-D-mannosamine | cytoplasm | 5.1.3.14 | wecB or HMPREF9249_RS06065 | -
beta-1,4-N-acetylmannosaminyltransferase | UDP-N-acetyl-D-mannosamine + Undecaprenyl diphospho N-acetyl-glucosamine <=> N-Acetyl-beta-D-mannosaminyl-1,4-N-acetyl-D- glucosaminyldiphosphoundecaprenol + H+ + UDP | cytoplasm | 2.4.1.187 | HMPREF9249_RS06580 | -
UDP-N-acetyl-D-glucosamine 2-epimerase (Hydrolysis) | H2O + UDP-N-acetyl-alpha-D-glucosamine(2-) <=> N-acetyl-D-mannosamine + H+ + UDP | cytoplasm | 3.2.1.183, 5.1.3.14, 5.1.3.7 | HMPREF9249_RS06065 or wecB | -
N-acetylneuraminate synthase | N-acetyl-D-mannosamine + H2O + Phosphoenolpyruvate => N-acetylneuraminate + phosphate | cytoplasm | 2.5.1.56, 4.1.3.19 | WP_005725899.1 | -
N-Acetylneuraminate lyase | N-acetylneuraminate => N-acetyl-D-mannosamine + Pyruvate | cytoplasm | 4.1.3.3 | WP_005722197.1 or HMPREF9249_RS03485 or HMPREF9249_RS03485 or WP_005722197.1 | -
N-Acetyl-D-Mannosamine Kinase | N-acetyl-D-mannosamine + ATP => N-acetyl-D-mannosamine 6-phosphate(2-) + ADP + H+ | cytoplasm | 2.7.1.60 | HMPREF9249_RS03490 or WP_005727541.1 | -
N-Acetylneuraminate 9-Phosphate Pyruvate-Lyase (Pyruvate-Phosphorylating) | N-acetyl-D-mannosamine 6-phosphate(2-) + H2O + Phosphoenolpyruvate => N-Acetylneuraminate 9-phosphate + phosphate | cytoplasm | 2.5.1.57 | WP_005725899.1 | -
N-acetylmannosamine 6-phosphate epimerase | N-acetyl-D-mannosamine 6-phosphate(2-) <=> N-acetyl-D-glucosamine 6-phosphate(2-) | cytoplasm | 5.1.3.9 | WP_005725417.1 or HMPREF9249_RS03520 | -
N-Acetylglucosamine-6-Phosphate Deacetylase | N-acetyl-D-glucosamine 6-phosphate(2-) + H2O => Acetate + D-Glucosamine 6-phosphate | cytoplasm | 3.5.1.25 | WP_005729026.1 or HMPREF9249_RS00350 or HMPREF9249_RS03525 or WP_005718344.1 | -
Glucosamine-6-Phosphate Deaminase | D-Glucosamine 6-phosphate + H2O => D-Fructose 6-phosphate + Ammonium | cytoplasm | 3.5.99.6 | WP_005719942.1 or HMPREF9249_RS10265 | -
Glutamine-Fructose-6-Phosphate Transaminase | D-Fructose 6-phosphate + L-glutamine => D-Glucosamine 6-phosphate + L-glutamate | cytoplasm | 2.6.1.16 | 883092.3.1355.peg | -
UDP-N-Acetylglucosamine 4-Epimerase | UDP-N-acetyl-alpha-D-glucosamine(2-) <=> UDP-N-acetyl-D-galactosamine(2-) | cytoplasm | 5.1.3.7 | HMPREF9249_RS09805 | -
UDP-N-acetylglucosamine 1-carboxyvinyltransferase (EC 2.5.1.7) | Phosphoenolpyruvate + UDP-N-acetyl-alpha-D-glucosamine(2-) <=> phosphate + UDP-N-acetyl-3-O-(1-carboxyvinyl)-D-glucosamine | cytoplasm | 2.5.1.7 | HMPREF9249_RS00865 or E6A57_RS01200 | -
UDPgalactopyranose mutase | UDP-D-galactose(2-) => UDP-D-galacto-1,4-furanose | cytoplasm | 5.4.99.9 | WP_005723855.1 or HMPREF9249_RS12480 | -

Subsystem: Aminosugar metabolism